Amino sugar and nucleotide sugar metabolism in Butyricimonas sp. Marseille-P3923 (metagenomic species pangenome msp_0088)
Subsystem of Gut microbiome atlas model msp_0088, a genome-scale metabolic model of Butyricimonas sp. Marseille-P3923 (metagenomic species pangenome msp_0088). It holds 17 reactions.
The model file names no subsystems; reactions are grouped by the subsystem or pathway that their identifiers have in BiGG, VMH, KEGG or MetaCyc, so a group may be only a fragment of its pathway.

1. Hexosaminidase (rxn00016), EC 3.2.1.52
   H2O + Chitobiose => 2 N-Acetyl-D-glucosamine  (cytosol)

2. D-Glucosamine-6-phosphate ketol-isomerase(deaminating) (rxn00552), EC 3.5.99.6
   H2O + D-Glucosamine phosphate <=> NH3 + D-fructose-6-phosphate  (cytosol)

3. UDP-2-acetamido-4-amino-2,4,6-trideoxyglucose:2-oxoglutarate (rxn03122), EC 2.6.1.34
   2-Oxoglutarate + UDP-2-acetamido-4-amino-2,4,6-trideoxyglucose => L-Glutamate + UDP-2-acetamido-4-dehydro-2,6-dideoxyglucose  (cytosol)

4. Acetyl-CoA:D-glucosamine-1-phosphate N-acetyltransferase (rxn03638), EC 2.3.1.157, 2.3.1.4
   Acetyl-CoA + D-Glucosamine1-phosphate => CoA + H+ + N-Acetyl-D-glucosamine1-phosphate  (cytosol)

5. UTP:N-acetyl-alpha-D-glucosamine-1-phosphate uridylyltransferase (rxn00293), EC 2.7.7.23
   UTP + N-Acetyl-D-glucosamine1-phosphate <=> PPi + UDP-N-acetylglucosamine  (cytosol)

6. UDP-N-acetyl-D-glucosamine 4-epimerase (rxn00295), EC 5.1.3.7
   UDP-N-acetylglucosamine <=> UDP-N-acetyl-D-galactosamine  (cytosol)

7. rxn04703, EC 1.1.1.-
   H2O + 2 NAD + UDP-N-acetyl-D-galactosamine => 2 NADH + 3 H+ + UDP-N-acetyl-D-galactosaminuronic acid  (cytosol)

8. UDP-N-acetyl-D-glucosamine 2-epimerase (rxn00297), EC 5.1.3.14
   UDP-N-acetylglucosamine <=> UDP-N-acetyl-D-mannosamine  (cytosol)

9. rxn01953, EC 3.1.4.-, 5.1.3.14
   H2O + UDP-N-acetyl-D-mannosamine => UDP + N-Acetyl-D-mannosamine  (cytosol)

10. UDP-N-acetyl-D-mannosamine:NAD+ 1-oxidoreductase (rxn02377), EC 1.1.1.-
   H2O + 2 NAD + UDP-N-acetyl-D-mannosamine => 2 NADH + 3 H+ + UDP-N-acetyl-D-mannosaminouronate  (cytosol)

11. Phosphoenolpyruvate:UDP-N-acetyl-D-glucosamine (rxn00461), EC 2.5.1.7
   UDP-N-acetylglucosamine + Phosphoenolpyruvate <=> Phosphate + H+ + UDP-N-acetylglucosamine enolpyruvate  (cytosol)

12. UDP-N-acetylmuramate:NADP+ oxidoreductase (rxn02284), EC 1.1.1.158
   NADH + H+ + UDP-N-acetylglucosamine enolpyruvate => NAD + UDP-MurNAc  (cytosol)

13. UDP-N-acetylmuramate:NADP+ oxidoreductase (rxn02285), EC 1.1.1.158
   NADPH + H+ + UDP-N-acetylglucosamine enolpyruvate => NADP + UDP-MurNAc  (cytosol)

14. rxn07473, EC 1.1.1.-
   NAD + UDPglucuronate <=> NADH + CO2 + UDP-L-Ara4O  (cytosol)

15. rxn07474, EC 2.6.1.-
   2-Oxoglutarate + UDP-L-Ara4N => L-Glutamate + UDP-L-Ara4O  (cytosol)

16. rxn07475, EC 2.1.2.-
   10-Formyltetrahydrofolate + UDP-L-Ara4N => H+ + Tetrahydrofolate + UDP-L-Ara4FN  (cytosol)

17. rxn07476, EC 2.7.8.-
   Undecaprenylphosphate + UDP-L-Ara4FN <=> UDP + Undecaprenyl phosphate alpha-L-Ara4FN  (cytosol)